L-histidine biosynthesis in Croceicoccus ponticola

Class: Amino-acid biosynthesis. Proteins placed by automatic annotation (unreviewed entries).

Sub-pathway: L-histidine from 5-phospho-alpha-D-ribose 1-diphosphate
Step 1 of 9: ATP phosphoribosyltransferase (EC 2.4.2.17). Genes: hisG (EKN06_11500, A0A437GVQ1)
  1-(5-phospho-beta-D-ribosyl)-ATP + diphosphate = 5-phospho-alpha-D-ribose 1-diphosphate + ATP [RHEA:18473]
Step 2 of 9: phosphoribosyl-ATP diphosphatase (EC 3.6.1.31). Genes: hisE (EKN06_00360, A0A437GZF6)
  1-(5-phospho-beta-D-ribosyl)-ATP + H2O = 1-(5-phospho-beta-D-ribosyl)-5'-AMP + diphosphate + H(+) [RHEA:22828]
Step 3 of 9: phosphoribosyl-AMP cyclohydrolase (EC 3.5.4.19); phosphoribosyl-ATP diphosphatase (EC 3.6.1.31). Genes: hisI (EKN06_02950, A0A437H0J7)
  1-(5-phospho-beta-D-ribosyl)-5'-AMP + H2O = 1-(5-phospho-beta-D-ribosyl)-5-[(5-phospho-beta-D-ribosylamino)methylideneamino]imidazole-4-carboxamide [RHEA:20049]
  1-(5-phospho-beta-D-ribosyl)-ATP + H2O = 1-(5-phospho-beta-D-ribosyl)-5'-AMP + diphosphate + H(+) [RHEA:22828]
Step 4 of 9: 1-(5-phosphoribosyl)-5-[(5-phosphoribosylamino)methylideneamino]imidazole-4-carboxamide isomerase (EC 5.3.1.16). Genes: hisA (EKN06_00340, A0A437GZF4)
  1-(5-phospho-beta-D-ribosyl)-5-[(5-phospho-beta-D-ribosylamino)methylideneamino]imidazole-4-carboxamide = 5-[(5-phospho-1-deoxy-D-ribulos-1-ylimino)methylamino]-1-(5-phospho-beta-D-ribosyl)imidazole-4-carboxamide [RHEA:15469]
Step 5 of 9: imidazole glycerol-phosphate synthase (EC 4.3.2.10). Genes: hisF (EKN06_00345, A0A437GZG6)
  5-[(5-phospho-1-deoxy-D-ribulos-1-ylimino)methylamino]-1-(5-phospho-beta-D-ribosyl)imidazole-4-carboxamide + L-glutamine = D-erythro-1-(imidazol-4-yl)glycerol 3-phosphate + 5-amino-1-(5-phospho-beta-D-ribosyl)imidazole-4-carboxamide + L-glutamate + H(+) [RHEA:24793]
Step 5 of 9: imidazole glycerol-phosphate synthase (EC 4.3.2.10); glutaminase (EC 3.5.1.2). Genes: hisH (EKN06_00335, A0A437GZD4)
  5-[(5-phospho-1-deoxy-D-ribulos-1-ylimino)methylamino]-1-(5-phospho-beta-D-ribosyl)imidazole-4-carboxamide + L-glutamine = D-erythro-1-(imidazol-4-yl)glycerol 3-phosphate + 5-amino-1-(5-phospho-beta-D-ribosyl)imidazole-4-carboxamide + L-glutamate + H(+) [RHEA:24793]
  L-glutamine + H2O = L-glutamate + NH4(+) [RHEA:15889]
Step 6 of 9: imidazoleglycerol-phosphate dehydratase (EC 4.2.1.19). Genes: hisB (EKN06_00330, A0A437GZC5)
  D-erythro-1-(imidazol-4-yl)glycerol 3-phosphate = 3-(imidazol-4-yl)-2-oxopropyl phosphate + H2O [RHEA:11040]
Step 7 of 9: histidinol-phosphate transaminase (EC 2.6.1.9). Genes: hisC (EKN06_06180, A0A437GYL5)
  L-histidinol phosphate + 2-oxoglutarate = 3-(imidazol-4-yl)-2-oxopropyl phosphate + L-glutamate [RHEA:23744]
Step 9 of 9: histidinol dehydrogenase (EC 1.1.1.23). Genes: hisD (EKN06_11505, A0A437GVS6)
  L-histidinol + 2 NAD(+) + H2O = L-histidine + 2 NADH + 3 H(+) [RHEA:20641]
